Pyridoxine 5'-phosphate biosynthesis in Nocardia amikacinitolerans

Class: Cofactor biosynthesis. Proteins placed by automatic annotation (unreviewed entries).

Sub-pathway: pyridoxine 5'-phosphate from D-erythrose 4-phosphate
Step 3 of 5: phosphoserine transaminase (EC 2.6.1.52). Genes: serC (SAMN04244553_4740, A0A285LSB0)
  4-(phosphooxy)-L-threonine + 2-oxoglutarate = (R)-3-hydroxy-2-oxo-4-phosphooxybutanoate + L-glutamate [RHEA:16573]
  O-phospho-L-serine + 2-oxoglutarate = 3-phosphooxypyruvate + L-glutamate [RHEA:14329]
